One subsystem of EMBL GEMs Buchnera aphidicola Aphis glycines BAg, a genome-scale metabolic model of Buchnera aphidicola Aphis glycines BAg: 17 reactions and 13 genes.
The model file names no subsystems; reactions are grouped by the subsystem or pathway that their identifiers have in BiGG, VMH, KEGG or MetaCyc, so a group may be only a fragment of its pathway.

1. 3-deoxy-D-arabino-heptulosonate 7-phosphate synthetase, EC 2.5.1.54
   D-Erythrose 4-phosphate + H2O + Phosphoenolpyruvate → 2-Dehydro-3-deoxy-D-arabino-heptonate 7-phosphate + Phosphate  (cytosol)
   Genes: WP_053940099.1

2. 3-dehydroquinate synthase, EC 4.2.3.4
   2-Dehydro-3-deoxy-D-arabino-heptonate 7-phosphate → 3-Dehydroquinate + Phosphate  (cytosol)
   Genes: WP_082249199.1

3. 3-dehydroquinate dehydratase, irreversible, EC 4.2.1.10
   3-Dehydroquinate → 3-Dehydroshikimate + H2O  (cytosol)
   Genes: WP_053940339.1

4. Shikimate dehydrogenase, EC 1.1.1.282
   3-Dehydroshikimate + H+ + NADPH ⇌ NADP+ + Shikimate  (cytosol)
   Genes: WP_053940413.1

5. Shikimate kinase, EC 2.7.1.71
   ATP + Shikimate → ADP + H+ + Shikimate 5-phosphate  (cytosol)
   Genes: WP_053940459.1

6. 3-phosphoshikimate 1-carboxyvinyltransferase, EC 2.5.1.19
   Phosphoenolpyruvate + Shikimate 5-phosphate ⇌ 5-O-(1-Carboxyvinyl)-3-phosphoshikimate + Phosphate  (cytosol)
   Genes: WP_053940266.1

7. Chorismate synthase, EC 4.2.3.5
   5-O-(1-Carboxyvinyl)-3-phosphoshikimate → Chorismate + Phosphate  (cytosol)
   Genes: WP_053940078.1

8. Anthranilate synthase, EC 4.1.3.27
   Chorismate + L-Glutamine → Anthranilate + L-Glutamate + H+ + Pyruvate  (cytosol)
   Genes: WP_053940237.1 and WP_053940562.1

9. Anthranilate phosphoribosyltransferase, EC 2.4.2.18
   Anthranilate + 5-Phospho-alpha-D-ribose 1-diphosphate → Diphosphate + N-(5-Phospho-D-ribosyl)anthranilate  (cytosol)
   Genes: WP_053940237.1

10. Phosphoribosylanthranilate isomerase (irreversible), EC 5.3.1.24
   N-(5-Phospho-D-ribosyl)anthranilate → 1-(2-Carboxyphenylamino)-1-deoxy-D-ribulose 5-phosphate  (cytosol)
   Genes: WP_053940236.1

11. Indole-3-glycerol-phosphate synthase, EC 4.1.1.48
   1-(2-Carboxyphenylamino)-1-deoxy-D-ribulose 5-phosphate + H+ → C'-(3-Indolyl)-glycerol 3-phosphate + CO2 + H2O  (cytosol)
   Genes: WP_053940236.1

12. Tryptophan synthase (indoleglycerol phosphate), EC 4.2.1.20
   C'-(3-Indolyl)-glycerol 3-phosphate + L-Serine → Glyceraldehyde 3-phosphate + H2O + L-Tryptophan  (cytosol)
   Genes: WP_053940234.1 and WP_053940235.1

13. Tryptophan synthase (indoleglycerol phosphate), EC 4.2.1.20
   C'-(3-Indolyl)-glycerol 3-phosphate → Glyceraldehyde 3-phosphate + Indole  (cytosol)
   Genes: WP_053940234.1 and WP_053940235.1

14. Tryptophan synthase (indole), EC 4.2.1.20
   Indole + L-Serine → H2O + L-Tryptophan  (cytosol)
   Genes: WP_053940234.1 and WP_053940235.1

15. Phenylalanine transaminase, EC 2.6.1.9
   2-Oxoglutarate + L-Phenylalanine ⇌ L-Glutamate + Phenylpyruvate  (cytosol)

16. Chorismate mutase, EC 5.4.99.5
   Chorismate → Prephenate  (cytosol)
   Genes: WP_053940333.1

17. Prephenate dehydratase, EC 4.2.1.91
   H+ + Prephenate → CO2 + H2O + Phenylpyruvate  (cytosol)
   Genes: WP_053940333.1

Subsystem: Tyrosine, Tryptophan, and Phenylalanine Metabolism